AGORA2 Paeniclostridium sordellii R32921: Glutamate metabolism
Organism: Paeniclostridium sordellii R32921
8 reactions and 13 genes.
Reactions are grouped by the subsystem they have in other AGORA2 strains.

- D-Glutamate ⇌ L-glutamate in the cytoplasm. glutamate racemase (EC 5.1.1.3), encoded by Paeniclostridium_sordellii_R32921__.RAST.CDS.3182.
- 2-Oxoglutarate + L-alanine ⇌ L-glutamate + Pyruvate in the cytoplasm. L-Alanine Transaminase (EC 2.6.1.2), no gene assigned.
- ATP + L-glutamate + Ammonium → ADP + L-glutamine + H+ + phosphate in the cytoplasm. Glutamine Synthetase (EC 6.3.1.2), encoded by Paeniclostridium_sordellii_R32921__.RAST.CDS.425.
- L-glutamine + H2O → L-glutamate + Ammonium in the cytoplasm. glutaminase (EC 1.4.1.13, 1.4.7.1, 3.5.1.2, 3.5.1.38, 4.3.3.6, 6.3.4.2, 6.3.5.2, 6.3.5.4, 6.3.5.5), encoded by Paeniclostridium_sordellii_R32921__.RAST.CDS.2919 or Paeniclostridium_sordellii_R32921__.RAST.CDS.1044.
- L-glutamate + H+ → 4-Aminobutanoate + CO2 in the cytoplasm. Glutamate Decarboxylase (EC 4.1.1.15), encoded by Paeniclostridium_sordellii_R32921__.RAST.CDS.17 or Paeniclostridium_sordellii_R32921__.RAST.CDS.2606 or Paeniclostridium_sordellii_R32921__.RAST.CDS.2608 or Paeniclostridium_sordellii_R32921__.RAST.CDS.2797 or Paeniclostridium_sordellii_R32921__.RAST.CDS.2778 or Paeniclostridium_sordellii_R32921__.RAST.CDS.19.
- L-glutamate + H2O + NAD+ → 2-Oxoglutarate + H+ + NADH + Ammonium in the cytoplasm. glutamate dehydrogenase (NAD) (EC 1.4.1.4), encoded by Paeniclostridium_sordellii_R32921__.RAST.CDS.3006.
- 2 L-glutamate + NADP+ ⇌ 2-Oxoglutarate + L-glutamine + H+ + NADPH in the cytoplasm. L-Glutamate:NADP+ oxidoreductase (transaminating) (EC 1.4.1.13), encoded by Paeniclostridium_sordellii_R32921__.RAST.CDS.413 and Paeniclostridium_sordellii_R32921__.RAST.CDS.681.
- 1-Pyrroline-5-carboxylate + 2 H2O + NAD+ → L-glutamate + H+ + NADH in the cytoplasm. 1-pyrroline-5-carboxylate dehydrogenase (EC 1.5.1.12), no gene assigned.

Genes: Paeniclostridium_sordellii_R32921__.RAST.CDS.425, Paeniclostridium_sordellii_R32921__.RAST.CDS.17, Paeniclostridium_sordellii_R32921__.RAST.CDS.2606, Paeniclostridium_sordellii_R32921__.RAST.CDS.2608, Paeniclostridium_sordellii_R32921__.RAST.CDS.2797, Paeniclostridium_sordellii_R32921__.RAST.CDS.2778, Paeniclostridium_sordellii_R32921__.RAST.CDS.19, Paeniclostridium_sordellii_R32921__.RAST.CDS.3006, Paeniclostridium_sordellii_R32921__.RAST.CDS.2919, Paeniclostridium_sordellii_R32921__.RAST.CDS.1044, Paeniclostridium_sordellii_R32921__.RAST.CDS.413, Paeniclostridium_sordellii_R32921__.RAST.CDS.681, Paeniclostridium_sordellii_R32921__.RAST.CDS.3182